Organism: Schrenkiella parvula
Source: MapMan bin assignment (PLAZA 5.0)

Genes assigned to this bin (4):
Sp3g03190, Sp6g25890, Sp7g07670, Sp7g26800

MapMan bin: Cell wall organisation > cutin and suberin > cutin polyester biosynthesis > cutin synthase (CD)
Identifier: 21.9.5.2
Parent bin: Cell wall organisation > cutin and suberin > cutin polyester biosynthesis
